trehalose biosynthesis VI

Organism: Zea mays B73
Source: MaizeGDB_E2P2_B73 E2P2 pathway table (computationally predicted pathway/genome database)

Identifier: PWY-5983
Pathway class: Trehalose Biosynthesis
Expected taxonomic range: Thermotogae; Archaea

Reactions in order:
1. an NDP-α-D-glucose + D-glucopyranose <=> α,α-trehalose + a nucleoside diphosphate + H+ (EC 2.4.1.245; RXN-9603)
   enzyme: alpha,alpha-trehalose synthase, encoded by Zm00001eb128410

Genes (1): Zm00001eb128410
